# ARR3
Organism: Homo sapiens
Evidence: text mining, prediction, high-throughput screens or automatic expansion of pathway diagrams; not curated as such by hand
Identifier: P36575
Protein name: Arrestin-C

Text-mined or predicted regulation:
1. AR (Androgen receptor) induces transcription of ARR3 [ExTRI; PMID 10075669]
2. RORA (Nuclear receptor ROR-alpha) induces transcription of ARR3 [ExTRI; PMID 19014374]
3. ZNF513 (Zinc finger protein 513) induces transcription of ARR3 [ExTRI; PMID 20797688]
4. Transcription factors without a cited paper, each regulates transcription of ARR3: CTCF, EGR1 [PAZAR, DoRothEA confidence D]; RARG [RegNetwork, TRED, DoRothEA confidence D]